Styrene degradation - Brucella melitensis bv. 1 16M
KEGG pathway bmel00643
Organism: Brucella melitensis bv. 1 16M (Prokaryotes > Bacteria > Alphaproteobacteria > Brucella)
Genes are placed on KEGG's reference pathway by orthology. The organism may not use every step.
Class: Metabolism > Xenobiotics biodegradation and metabolism

## Reactions
- Lactoyl-CoA => (S)-Lactate. Lactoyl-CoA + Acetate <=> (S)-Lactate + Acetyl-CoA (R05508, EC 2.8.3.1). Catalysed by propionate CoA-transferase: DK63_1413.
- Acrylamide => Acrylic acid. Acrylic acid + Ammonia <=> Acrylamide + H2O (R05551, EC 3.5.1.4). Catalysed by amidase: DK63_2121, DK63_3028.
- 3-Vinylcatechol => 2-Hydroxy-6-oxoocta-2,4,7-trienoate. 3-Vinylcatechol + Oxygen <=> 2-Hydroxy-6-oxoocta-2,4,7-trienoate (R05404, EC 1.13.11.2). Catalysed by catechol 2,3-dioxygenase: DK63_296.
- 2-Phenylacetamide => Phenylacetic acid. 2-Phenylacetamide + H2O <=> Phenylacetic acid + Ammonia (R02540, EC 3.5.1.4). Catalysed by amidase: DK63_2121, DK63_3028.
